Organism: Petunia axillaris
Source: MapMan bin assignment (PLAZA 5.0)

Genes assigned to this bin (3):
- Peaxi162Scf00276g00615
- Peaxi162Scf00321g00008
- Peaxi162Scf00776g00324

MapMan bin: Nutrient uptake > phosphorus assimilation > phosphate uptake > phosphate transporter trafficking factor (PHF1)
Identifier: 25.3.2.3
Parent bin: Nutrient uptake > phosphorus assimilation > phosphate uptake
